# Nonribosomal peptide structures - Pediococcus pentosaceus ATCC 25745
KEGG pathway ppe01054
Organism: Pediococcus pentosaceus ATCC 25745 (Prokaryotes > Bacteria > Bacilli > Pediococcus)
Genes are placed on KEGG's reference pathway by orthology. The organism may not use every step.
Class: Metabolism > Metabolism of terpenoids and polyketides

## Genes
- PEPE_0662: Aspartate racemase [K01779; EC 5.1.1.13]

## Compounds on the reference map, across all species
L-Serine; Viomycin; Bleomycin B2; Microcystin LR; Gramicidin S; Pristinamycin IA; Mycosubtilin; Tyrocidine; Fengycin; Surfactin; Lichenysin D; Iturin A; Bacillomycin D; Syringomycin; Bacitracin A; Aminomalonyl-[acp]; Colibactin
